# Glutathione metabolism - Astur gentilis (Northern goshawk)
KEGG pathway agen00480
Organism: Astur gentilis (Northern goshawk) (Eukaryotes > Animals > Birds > Accipitriformes)
The steps and any description are KEGG's general ones. This genome's genes are matched to them by orthology.
Only part of this genome's gene assignments is listed here.
Class: Metabolism > Metabolism of other amino acids

Glutathione biosynthesis, glutamate => glutathione (module M00118, complete in this genome)
Step 1: L-Glutamate => gamma-L-Glutamyl-L-cysteine. ATP + L-Glutamate + L-Cysteine <=> ADP + Orthophosphate + gamma-L-Glutamyl-L-cysteine (R00894, EC 6.3.2.2). Catalysed by glutamate---cysteine ligase catalytic subunit: GCLC (126046671); glutamate---cysteine ligase regulatory subunit: GCLM (126041532).
Step 2: gamma-L-Glutamyl-L-cysteine => Glutathione. ATP + gamma-L-Glutamyl-L-cysteine + Glycine <=> ADP + Orthophosphate + Glutathione (R00497, EC 6.3.2.3). Catalysed by glutathione synthase: GSS (126045364).

Further reactions
  gamma-L-Glutamyl-L-cysteine => L-Cysteine + 5-Oxoproline. gamma-L-Glutamyl-L-cysteine <=> 5-Oxoproline + L-Cysteine (R02743, EC 4.3.2.9). Catalysed by gamma-glutamylcyclotransferase: GGCT (126045805).
  5-Oxoproline => L-Glutamate. ATP + 5-Oxoproline + 2 H2O <=> ADP + Orthophosphate + L-Glutamate (R00251, EC 3.5.2.9). Catalysed by 5-oxoprolinase (ATP-hydrolysing): OPLAH (126046999).
  NADPH + Glutathione disulfide => NADP+ + Glutathione. 2 Glutathione + NADP+ <=> Glutathione disulfide + NADPH + H+ (R00115, EC 1.8.1.7). Catalysed by glutathione reductase (NADPH): GSR (126044918).
  Glutathione => Glutathione disulfide. Hydrogen peroxide + 2 Glutathione <=> Glutathione disulfide + 2 H2O (R00274, EC 1.11.1.9). Catalysed by glutathione peroxidase: GPX8 (126036359), GPX7 (126041457), GPX2 (126047141), GPX1 (126049875), GPX3 (126050969).
  Glutathione => Cys-Gly + L-Glutamate. Glutathione + H2O <=> Cys-Gly + L-Glutamate (R00494, EC 3.4.19.13). Catalysed by gamma-glutamyltranspeptidase / glutathione hydrolase: GGT7 (126045308); gamma-glutamyltranspeptidase / glutathione hydrolase / leukotriene-C4 hydrolase: GGT1 (126040670), GGT5 (126041072).
  Cys-Gly => Glycine + L-Cysteine. Cys-Gly + H2O <=> L-Cysteine + Glycine (R00899, EC 3.4.11.1, 3.4.11.2). Catalysed by aminopeptidase N: ANPEP (126043762); cytosol aminopeptidase: LAP3 (126034972).
  Glutathione + L-Amino acid => (5-L-Glutamyl)-L-amino acid + Cys-Gly. Glutathione + L-Amino acid <=> Cys-Gly + (5-L-Glutamyl)-L-amino acid (R01262, EC 2.3.2.2). Catalysed by gamma-glutamyltranspeptidase / glutathione hydrolase: GGT7; gamma-glutamyltranspeptidase / glutathione hydrolase / leukotriene-C4 hydrolase: GGT1, GGT5.
  (5-L-Glutamyl)-L-amino acid <=> 5-Oxoproline + L-Amino acid (R03749, EC 4.3.2.9). Catalysed by gamma-glutamylcyclotransferase: GGCT.
  Glutathione => Glutathione disulfide. Insulin + 2 Glutathione <=> Reduced insulin + Glutathione disulfide (R02824, EC 1.8.4.2). Catalysed by protein-disulfide reductase (glutathione): TXNDC12 (126041573).
  Glutathione => Glutathione disulfide. Lipid hydroperoxide + 2 Glutathione <=> Lipid + Glutathione disulfide + 2 H2O (R03167, EC 1.11.1.12). Catalysed by phospholipid-hydroperoxide glutathione peroxidase: GPX4 (126041774).
  RX + Glutathione => R-S-Glutathione. RX + Glutathione <=> Halide + R-S-Glutathione (R03522, EC 2.5.1.18). Catalysed by glutathione S-transferase: 126040765, 126040766, MGST3 (126042174), 126042992, MGST2 (126044805), 126046686, 126046688, 126046689, 126046691, MGST1 (126047884), 126052247, 126052359; prostaglandin-H2 D-isomerase / glutathione transferase: HPGDS (126044809); glutathione S-transferase kappa 1: GSTK1 (126048894); glutathione transferase: LANCL1 (126043730).
  R-S-Glutathione => R-S-Cysteinylglycine + L-Glutamate. R-S-Glutathione + H2O <=> R-S-Cysteinylglycine + L-Glutamate (R03916, EC 2.3.2.2). Catalysed by gamma-glutamyltranspeptidase / glutathione hydrolase: GGT7; gamma-glutamyltranspeptidase / glutathione hydrolase / leukotriene-C4 hydrolase: GGT1, GGT5.
  R-S-Cysteinylglycine => S-Substituted L-cysteine + Glycine. R-S-Cysteinylglycine + H2O <=> S-Substituted L-cysteine + Glycine (R04951, EC 3.4.11.1, 3.4.11.2). Catalysed by aminopeptidase N: ANPEP; cytosol aminopeptidase: LAP3.
  S-Substituted L-cysteine + Acetyl-CoA => S-Substituted N-acetyl-L-cysteine. Acetyl-CoA + S-Substituted L-cysteine <=> CoA + S-Substituted N-acetyl-L-cysteine (R04950, EC 2.3.1.80). Catalysed by N-acetyltransferase 8: 126051712, 126051723.
  Glutathione => Glutathione disulfide. Protein dithiol + Glutathione disulfide <=> Protein disulfide + 2 Glutathione (R03915, EC 1.8.4.2). Catalysed by protein-disulfide reductase (glutathione): TXNDC12.
  Glutathione <=> Cys-Gly + 5-Oxoproline (R11861, EC 4.3.2.7). Catalysed by glutathione-specific gamma-glutamylcyclotransferase: CHAC2 (126038161), CHAC1 (126049457).
  Glutathione => Glutathione disulfide. 2 Glutathione + ROOH <=> Glutathione disulfide + H2O + ROH (R12578, EC 1.11.1.27). Catalysed by peroxiredoxin 6: PRDX6 (126042348).
  Spermidine => Spermine. S-Adenosylmethioninamine + Spermidine <=> 5'-Methylthioadenosine + Spermine (R02869, EC 2.5.1.22). Catalysed by spermine synthase: SMS (126053152).
  Tryparedoxin => Tryparedoxin disulfide. 2'-Deoxyribonucleoside diphosphate + Tryparedoxin disulfide + H2O <=> Ribonucleoside diphosphate + Tryparedoxin (R08363, EC 1.17.4.1). Catalysed by ribonucleoside-diphosphate reductase subunit M1: RRM1 (126048484); ribonucleoside-diphosphate reductase subunit M2: RRM2 (126046288), RRM2B (126048722).
  Trypanothione => Trypanothione disulfide. 2'-Deoxyribonucleoside diphosphate + Trypanothione disulfide + H2O <=> Ribonucleoside diphosphate + Trypanothione (R08364, EC 1.17.4.1). Catalysed by ribonucleoside-diphosphate reductase subunit M1: RRM1; ribonucleoside-diphosphate reductase subunit M2: RRM2, RRM2B.
  NADP+ => NADPH. Isocitrate + NADP+ <=> 2-Oxoglutarate + CO2 + NADPH + H+ (R00267, EC 1.1.1.42). Catalysed by isocitrate dehydrogenase: IDH1 (126038285), IDH2 (126043590).
  NADP+ => NADPH. 6-Phospho-D-gluconate + NADP+ <=> D-Ribulose 5-phosphate + CO2 + NADPH + H+ (R01528, EC 1.1.1.44). Catalysed by 6-phosphogluconate dehydrogenase: PGD (126046486).
  L-Ornithine => Putrescine. L-Ornithine <=> Putrescine + CO2 (R00670, EC 4.1.1.17). Catalysed by ornithine decarboxylase: ODC1 (126046500).
  Putrescine => Spermidine. S-Adenosylmethioninamine + Putrescine <=> 5'-Methylthioadenosine + Spermidine (R01920, EC 2.5.1.16). Catalysed by spermidine synthase: SRM (126041564).
  Cadaverine => Aminopropylcadaverine. S-Adenosylmethioninamine + Cadaverine <=> 5'-Methylthioadenosine + Aminopropylcadaverine (R08359, EC 2.5.1.16). Catalysed by spermidine synthase: SRM.

Modules complete in this genome
  Glutathione biosynthesis, glutamate => glutathione (M00118)
